# Lipid metabolism > fatty acid biosynthesis > fatty acid desaturation > electron supply

Organism: Acer truncatum
Source: MapMan bin assignment (PLAZA 5.0)

Lipid metabolism > fatty acid biosynthesis > fatty acid desaturation > electron supply > NADH:cytochrome-b5 reductase (CBR1) (2):
- Atru.chr2.1564
- Atru.chr3.2915

Lipid metabolism > fatty acid biosynthesis > fatty acid desaturation > electron supply > cytochrome electron shuttle hemoprotein (Cyt-b5) (7):
- Atru.chr5.736
- Atru.chr5.737
- Atru.chr12.2330
- Atru.chr3.2971
- Atru.chr11.1601
- Atru.chr5.2120
- Atru.chr13.801

Identifier: 5.1.7.1
Parent bin: Lipid metabolism > fatty acid biosynthesis > fatty acid desaturation
Child terms with annotated genes: Lipid metabolism > fatty acid biosynthesis > fatty acid desaturation > electron supply > NADH:cytochrome-b5 reductase (CBR1) (2); Lipid metabolism > fatty acid biosynthesis > fatty acid desaturation > electron supply > cytochrome electron shuttle hemoprotein (Cyt-b5) (7)
